Organism: Thermosipho africanus TCF52B. Proteins placed by automatic annotation (unreviewed entries).

Sub-pathway: D-ribose 5-phosphate from beta-D-ribopyranose
Step 2 of 2: ribokinase (EC 2.7.1.15). Genes: rbsK (THA_674, B7IGD5)
  D-ribose + ATP = D-ribose 5-phosphate + ADP + H(+) [RHEA:13697]

Pathway: D-ribose degradation (carbohydrate metabolism) in Thermosipho africanus TCF52B.
